# Araip.60WGZ targets

Organism: Arachis ipaensis
Source: PlantRegMap
Method: promoter scan with the factor's binding motif, no further support

Genes with the motif in their promoter (380):
Araip.009SU, Araip.0158U, Araip.01CXT, Araip.02RGA, Araip.04GN0, Araip.06KKE, Araip.0B3H2, Araip.0F4VC, Araip.0M61P, Araip.0N0M2, Araip.0TX9X, Araip.0XF1A, Araip.0Y9XE, Araip.11CVG, Araip.12PBZ, Araip.14K2C, Araip.15K3T, Araip.168FZ, Araip.17Z7K, Araip.1AE0Q, Araip.1BW2Z, Araip.1C4JI, Araip.1G1P1, Araip.1Q8SE, Araip.1R1RN,
Araip.1UV1F, Araip.1Z76P, Araip.208KG, Araip.20V0X, Araip.26AKM, Araip.26RHR, Araip.28MLC, Araip.29B8L, Araip.2AW7M, Araip.2D6WP, Araip.2KA48, Araip.2L05E, Araip.2M564, Araip.2MY4B, Araip.30SFS, Araip.31X2Y, Araip.354H4, Araip.35BLU, Araip.3C3NX, Araip.3N7XM, Araip.3S709, Araip.3Y1VE, Araip.40P7B, Araip.42LXT, Araip.45JEL,
Araip.46KIA, Araip.46W2I, Araip.4EQ99, Araip.4S6TB, Araip.4Y3P3, Araip.500Y8, Araip.50S6B, Araip.515IP, Araip.53HJX, Araip.556CL, Araip.556GV, Araip.57ZZX, Araip.58WPM, Araip.5BQ4Y, Araip.5CS1P, Araip.5R0B1, Araip.5YW1A, Araip.62EH4, Araip.65EFR, Araip.65NQK, Araip.65YKZ, Araip.68648, Araip.6AC3Q, Araip.6B6FE, Araip.6DU66,
Araip.6E2A5, Araip.6H93L, Araip.6U6FM, Araip.6WV2C, Araip.6XB70, Araip.7222R, Araip.725QY, Araip.759F3, Araip.78J7Z, Araip.7A0S5, Araip.7BM5P, Araip.7CW07, Araip.7E1DM, Araip.7LS0Z, Araip.7QQ9G, Araip.7SM2W, Araip.7UD9U, Araip.7ZE11, Araip.83G0C, Araip.86LG3, Araip.87MIE, Araip.89DFU, Araip.8JA9Y, Araip.8PN72, Araip.8R852,
Araip.8S0SK, Araip.8ZH5X, Araip.92BTQ, Araip.92VZR, Araip.96ID8, Araip.97MHJ, Araip.9BR9D, Araip.9E2BM, Araip.9G1DW, Araip.9J3I9, Araip.9M1M3, Araip.A4LPT, Araip.A77LH, Araip.A97NN, Araip.A97S4, Araip.A9ZWR, Araip.AJY3K, Araip.AK5WP, Araip.ALX3U, Araip.AN1ZL, Araip.AQ43P, Araip.AQV0I, Araip.AR6KP, Araip.B08ZE, Araip.B0DWI,
Araip.B0HL4, Araip.B24BJ, Araip.B3LWY, Araip.B4FQT, Araip.B5SML, Araip.B77NK, Araip.B7RLF, Araip.B89IP, Araip.BA4D4, Araip.BE46A, Araip.BE6W6, Araip.BJ1N2, Araip.BN094, Araip.BR0T6, Araip.BR411, Araip.BTF60, Araip.BTV23, Araip.BX1TM, Araip.C0N7L, Araip.C0Q2H, Araip.C2LER, Araip.C5RH9, Araip.C67VJ, Araip.C7HLU, Araip.CA1LV,
Araip.CJ1ZA, Araip.CK5AT, Araip.CP1U6, Araip.CP613, Araip.CTQ0H, Araip.D0R52, Araip.D25IX, Araip.D3XQ7, Araip.D4JBQ, Araip.DDF1I, Araip.DI7GJ, Araip.DL7D9, Araip.DP6Q7, Araip.DSD84, Araip.DXM9R, Araip.E1QAQ, Araip.E1YRE, Araip.E3KH9, Araip.E54QP, Araip.EFV7I, Araip.EIP81, Araip.EQ5RE, Araip.ES7LH, Araip.EZ4VM, Araip.F0D74,
Araip.F0IZD, Araip.F19FQ, Araip.F56AQ, Araip.FL100, Araip.FU4NT, Araip.G4CSD, Araip.G63IL, Araip.G88UP, Araip.G96XD, Araip.G9TYG, Araip.GC38Z, Araip.GF9C6, Araip.GR68V, Araip.GS5D1, Araip.GZ557, Araip.H4HC9, Araip.H52C0, Araip.H5SDY, Araip.H70JX, Araip.H8C7N, Araip.HCR6S, Araip.HD2X5, Araip.HE3VH, Araip.HF7IH, Araip.HH13B,
Araip.HL1DX, Araip.HLH7K, Araip.HNL72, Araip.HNS14, Araip.HSH1H, Araip.I6NP0, Araip.I8TMF, Araip.IB3M3, Araip.IF23W, Araip.IF9KA, Araip.IH4BQ, Araip.IJN9D, Araip.IW02I, Araip.IZ321, Araip.J19P0, Araip.J1RB6, Araip.J2RUB, Araip.J404K, Araip.J67VV, Araip.JRM2E, Araip.JS4CC, Araip.JV3B0, Araip.K092E, Araip.K116B, Araip.K49E8,
Araip.K4AYE, Araip.K4JJT, Araip.K8CXS, Araip.KFG3S, Araip.KM7FS, Araip.KVF03, Araip.KWY24, Araip.L1D01, Araip.L4CBU, Araip.L7J51, Araip.LE8M8, Araip.LL2Y3, Araip.LXV0U, Araip.M0N6V, Araip.M44AZ, Araip.M4GWB, Araip.MB9W4, Araip.MC3E6, Araip.MH915, Araip.MIW8P, Araip.MR3VC, Araip.MTD6G, Araip.MY1RF, Araip.N06CN, Araip.N4EYT,
Araip.N9EX2, Araip.NB9XC, Araip.NI50M, Araip.NNI43, Araip.NZ1GJ, Araip.P3TAV, Araip.P576G, Araip.P5EEK, Araip.P8YRX, Araip.PDH4D, Araip.PF5R6, Araip.PHG8I, Araip.PJ7RQ, Araip.PK4KZ, Araip.PS9IQ, Araip.PW468, Araip.Q19KQ, Araip.Q2I1K, Araip.Q6ALA, Araip.Q9TFB, Araip.QK026, Araip.QK3HR, Araip.QR111, Araip.QSW9C, Araip.QW7N0,
Araip.QX7B9, Araip.QXV73, Araip.QYS8L, Araip.R0HQ6, Araip.R526D, Araip.R7GHN, Araip.RB8ZN, Araip.RI1U8, Araip.RK7QB, Araip.RLZ5T, Araip.RM2KP, Araip.RNG3E, Araip.RNV93, Araip.S1Z4S, Araip.S4JFP, Araip.S6IIC, Araip.S7B4Z, Araip.S8QDC, Araip.S8SZE, Araip.S9JRR, Araip.S9NSP, Araip.SB0DM, Araip.SD467, Araip.SD5P6, Araip.SRD5Q,
Araip.SS4HT, Araip.SV2E0, Araip.SV52G, Araip.SW4RZ, Araip.SX5U5, Araip.T9C3C, Araip.TA9B3, Araip.TB4WJ, Araip.THJ6R, Araip.TI6B2, Araip.TSY5A, Araip.TTM09, Araip.TV5CN, Araip.U6WSS, Araip.U7F06, Araip.UDG0W, Araip.UE3EB, Araip.UG2G4, Araip.UGX7I, Araip.UI86Z, Araip.UN3P4, Araip.UP3VW, Araip.US7J4, Araip.UW8U0, Araip.V0UAH,
Araip.V3YMP, Araip.V4TES, Araip.V6F37, Araip.VA90H, Araip.VD076, Araip.VN40S, Araip.VP6D2, Araip.VPV02, Araip.W70I1, Araip.W926H, Araip.WD35J, Araip.WP65K, Araip.WTW2C, Araip.WVS7I, Araip.WW5CC, Araip.X0PQ9, Araip.X1ALQ, Araip.X3YY3, Araip.X9010, Araip.XA90D, Araip.XCN0X, Araip.XG2Y6, Araip.XQS5P, Araip.XSM0B, Araip.XTZ68,
Araip.XVS2X, Araip.XZ7E2, Araip.YB9B0, Araip.YBK32, Araip.YDR26, Araip.YDW72, Araip.YF2QF, Araip.YGC74, Araip.YHI2Y, Araip.YI047, Araip.YI248, Araip.YNV3J, Araip.YU75F, Araip.YV317, Araip.YVS7I, Araip.YYM3K, Araip.YZ1ZI, Araip.YZ20X, Araip.Z71PW, Araip.Z84HF, Araip.ZAJ5B, Araip.ZDV05, Araip.ZIQ8D, Araip.ZRP4N, Araip.ZS4DN,
Araip.ZSB4P, Araip.ZSN4K, Araip.ZU18G, Araip.ZY14U, Araip.ZZ77A
